MapMan bin: Protein biosynthesis > organelle machinery > plastidial ribosome > small ribosomal subunit proteome > component psRPS13 or mtRPS13
Species: Lonicera japonica
Database: MapMan bin assignment (PLAZA 5.0)
Identifier: 17.7.2.2.13
Parent bin: Protein biosynthesis > organelle machinery > plastidial ribosome > small ribosomal subunit proteome

Genes assigned to this bin (1):
- Lj7A308T12
